Pathway: Carotenoid biosynthesis - Demequina sediminis
KEGG pathway dss00906
Organism: Demequina sediminis (Prokaryotes > Bacteria > Actinomycetota > Demequina)
Projected from a reference pathway through KEGG orthologs, so not all of it need apply to this organism.
Only part of this genome's gene assignments is listed here.
Class: Metabolism > Metabolism of terpenoids and polyketides

## Zeaxanthin biosynthesis, lycopene => beta-carotene => zeaxanthin (module M01045, partly present)
1) Lycopene <=> gamma-Carotene (R05341, EC 5.5.1.19). Catalysed by lycopene beta-cyclase: GCM25873_17290.
2) gamma-Carotene <=> beta-Carotene (R03824, EC 5.5.1.19). Catalysed by lycopene beta-cyclase: GCM25873_17290.
3) beta-Carotene => beta-Cryptoxanthin. Reaction R07558.
4) beta-Cryptoxanthin => Zeaxanthin. Reaction R07559.

## Further reactions
delta-Carotene <=> alpha-Carotene (R06962, EC 5.5.1.19). Catalysed by lycopene beta-cyclase: GCM25873_17290.
all-trans-Neurosporene <=> beta-Zeacarotene (R04801, EC 5.5.1.19). Catalysed by lycopene beta-cyclase: GCM25873_17290.
beta-Zeacarotene <=> 7,8-Dihydro-beta-carotene (R07856, EC 5.5.1.19). Catalysed by lycopene beta-cyclase: GCM25873_17290.
